One subsystem of EMBL GEMs Microvirga guangxiensis CGMCC 1 7666, a genome-scale metabolic model of Microvirga guangxiensis CGMCC 1 7666: 56 reactions and 38 genes.
The model file names no subsystems; reactions are grouped by the subsystem or pathway that their identifiers have in BiGG, VMH, KEGG or MetaCyc, so a group may be only a fragment of its pathway.

1. Acyl-CoA dehydrogenase (butanoyl-CoA), EC 1.3.99.3
   Butanoyl-CoA + FAD <=> Crotonoyl-CoA + FADH2  (cytosol)
   Genes: WP_091131570.1 or WP_091136059.1 or WP_091137180.1 or WP_091137182.1 or WP_091137845.1 or WP_091138062.1

2. 3-hydroxyacyl-CoA dehydratase (3-hydroxybutanoyl-CoA), EC 4.2.1.55
   (S)-3-Hydroxybutanoyl-CoA <=> Crotonoyl-CoA + H2O  (cytosol)
   Genes: WP_091128626.1 or WP_091132136.1 or WP_091132857.1 or WP_091134005.1 or WP_091137178.1 or WP_091139114.1

3. Acyl-CoA dehydrogenase (hexanoyl-CoA), EC 1.3.99.3
   FAD + Hexanoyl-CoA (n-C6:0CoA) <=> FADH2 + Trans-Hex-2-enoyl-CoA  (cytosol)
   Genes: WP_091131570.1 or WP_091136059.1 or WP_091137180.1 or WP_091137182.1 or WP_091137845.1 or WP_091138062.1

4. 3-hydroxyacyl-CoA dehydratase (3-hydroxyhexanoyl-CoA), EC 4.2.1.74
   (S)-3-Hydroxyhexanoyl-CoA <=> H2O + Trans-Hex-2-enoyl-CoA  (cytosol)
   Genes: WP_091128626.1 or WP_091131589.1 or WP_091132136.1 or WP_091132857.1 or WP_091134005.1 or WP_091137178.1 or WP_091139114.1

5. Acyl-CoA dehydrogenase (octanoyl-CoA), EC 1.3.99.3
   FAD + Octanoyl-CoA (n-C8:0CoA) <=> FADH2 + Trans-Oct-2-enoyl-CoA  (cytosol)
   Genes: WP_091131570.1 or WP_091136059.1 or WP_091137180.1 or WP_091137182.1 or WP_091137845.1 or WP_091138062.1

6. 3-hydroxyacyl-CoA dehydratase (3-hydroxyoctanoyl-CoA), EC 4.2.1.74
   (S)-3-Hydroxyoctanoyl-CoA <=> H2O + Trans-Oct-2-enoyl-CoA  (cytosol)
   Genes: WP_091128626.1 or WP_091131589.1 or WP_091132136.1 or WP_091132857.1 or WP_091134005.1 or WP_091137178.1 or WP_091139114.1

7. Acyl-CoA dehydrogenase (dodecanoyl-CoA), EC 1.3.99.3
   Dodecanoyl-CoA (n-C12:0CoA) + FAD => Trans-Dodec-2-enoyl-CoA + FADH2  (cytosol)
   Genes: WP_091131570.1 or WP_091136059.1 or WP_091137180.1 or WP_091137182.1 or WP_091137845.1 or WP_091138062.1

8. 3-hydroxyacyl-CoA dehydratase (3-hydroxydodecanoyl-CoA), EC 4.2.1.74
   (S)-3-Hydroxydodecanoyl-CoA <=> Trans-Dodec-2-enoyl-CoA + H2O  (cytosol)
   Genes: WP_091128626.1 or WP_091132136.1 or WP_091132857.1 or WP_091134005.1 or WP_091137178.1 or WP_091139114.1

9. Acyl-CoA dehydrogenase (tetradecanoyl-CoA), EC 1.3.99.3
   FAD + Tetradecanoyl-CoA (n-C14:0CoA) <=> FADH2 + Trans-Tetradec-2-enoyl-CoA  (cytosol)
   Genes: WP_091131570.1 or WP_091136059.1 or WP_091137180.1 or WP_091137182.1 or WP_091137845.1 or WP_091138062.1

10. 3-cis-2-trans-enoyl-CoA isomerase, EC 5.3.3.8
   Tetradecenoyl-CoA (n-C14:1CoA) <=> Trans-Tetradec-2-enoyl-CoA  (cytosol)
   Genes: WP_091128626.1 or WP_091129691.1 or WP_091134005.1 or WP_091137178.1 or WP_091139114.1

11. 3-hydroxyacyl-CoA dehydratase (3-hydroxytetradecanoyl-CoA), EC 4.2.1.74
   (S)-3-Hydroxytetradecanoyl-CoA <=> H2O + Trans-Tetradec-2-enoyl-CoA  (cytosol)
   Genes: WP_091128626.1 or WP_091131589.1 or WP_091132136.1 or WP_091132857.1 or WP_091134005.1 or WP_091137178.1 or WP_091139114.1

12. Acyl-CoA dehydrogenase (octadecanoyl-CoA)
   FAD + Stearoyl-CoA (n-C18:0CoA) <=> FADH2 + Trans-Octadec-2-enoyl-CoA  (cytosol)
   Genes: WP_091131570.1 or WP_091136059.1 or WP_091137180.1 or WP_091137182.1 or WP_091137845.1 or WP_091138062.1

13. 3-cis-2-trans-enoyl-CoA isomerase, EC 5.3.3.8
   Octadecenoyl-CoA (n-C18:1CoA) <=> Trans-Octadec-2-enoyl-CoA  (cytosol)
   Genes: WP_091128626.1 or WP_091129691.1 or WP_091134005.1 or WP_091137178.1 or WP_091139114.1

14. 3-hydroxyacyl-CoA dehydratase (3-hydroxyoctadecanoyl-CoA), EC 4.2.1.134
   (S)-3-Hydroxyoctadecanoyl-CoA <=> H2O + Trans-Octadec-2-enoyl-CoA  (cytosol)
   Genes: WP_091128626.1 or WP_091132136.1 or WP_091134005.1 or WP_091137178.1 or WP_091139114.1

15. 3-cis-2-trans-enoyl-CoA isomerase, EC 5.3.3.8
   Hexadecenoyl-CoA (n-C16:1CoA) <=> Trans-Hexadec-2-enoyl-CoA  (cytosol)
   Genes: WP_091128626.1 or WP_091129691.1 or WP_091134005.1 or WP_091137178.1 or WP_091139114.1

16. Acyl-CoA dehydrogenase (hexadecanoyl-CoA), EC 1.3.99.3
   FAD + Palmitoyl-CoA (n-C16:0CoA) <=> FADH2 + Trans-Hexadec-2-enoyl-CoA  (cytosol)
   Genes: WP_091131570.1 or WP_091136059.1 or WP_091137180.1 or WP_091137182.1 or WP_091137845.1 or WP_091138062.1

17. 3-hydroxyacyl-CoA dehydratase (3-hydroxyhexadecanoyl-CoA), EC 4.2.1.74
   (S)-3-Hydroxyhexadecanoyl-CoA <=> H2O + Trans-Hexadec-2-enoyl-CoA  (cytosol)
   Genes: WP_091128626.1 or WP_091131589.1 or WP_091132136.1 or WP_091132857.1 or WP_091134005.1 or WP_091137178.1 or WP_091139114.1

18. Acetyl-CoA C-acetyltransferase, EC 2.3.1.9
   2 Acetyl-CoA <=> Acetoacetyl-CoA + CoA  (cytosol)
   Genes: WP_091130848.1 or WP_091131242.1 or WP_091133768.1 or WP_091134019.1 or WP_091137842.1

19. 3-hydroxyacyl-CoA dehydrogenase (acetoacetyl-CoA), EC 1.1.1.35
   Acetoacetyl-CoA + H+ + NADH <=> (S)-3-Hydroxybutanoyl-CoA + NAD+  (cytosol)
   Genes: WP_091132136.1 or WP_091133409.1

20. 3-hydroxyacyl-CoA dehydrogenase (acetoacetyl-CoA), EC 1.1.1.35
   (S)-3-Hydroxybutanoyl-CoA + NAD+ => Acetoacetyl-CoA + H+ + NADH  (cytosol)
   Genes: WP_091129691.1 or WP_091130437.1 or WP_091132136.1

21. 3-ketoacyl-CoA thiolase, EC 2.3.1.9
   Acetoacetyl-CoA + CoA => 2 Acetyl-CoA  (cytosol)
   Genes: WP_091133574.1

22. Acetyl-CoA C-acyltransferase (butanoyl-CoA) (r), EC 2.3.1.9
   Acetyl-CoA + Butanoyl-CoA <=> 3-Oxohexanoyl-CoA + CoA  (cytosol)
   Genes: WP_091134019.1 or WP_091137842.1

23. 3-hydroxyacyl-CoA dehydrogenase (3-oxohexanoyl-CoA), EC 1.1.1.35
   3-Oxohexanoyl-CoA + H+ + NADH <=> (S)-3-Hydroxyhexanoyl-CoA + NAD+  (cytosol)
   Genes: WP_091132136.1 or WP_091133409.1 or WP_091134024.1

24. 3-hydroxyacyl-CoA dehydrogenase (3-oxohexanoyl-CoA), EC 1.1.1.35
   (S)-3-Hydroxyhexanoyl-CoA + NAD+ => 3-Oxohexanoyl-CoA + H+ + NADH  (cytosol)
   Genes: WP_091129691.1 or WP_091130437.1 or WP_091132136.1

25. Acetyl-CoA C-acyltransferase (hexanoyl-CoA) (r), EC 2.3.1.9
   Acetyl-CoA + Hexanoyl-CoA (n-C6:0CoA) <=> 3-Oxooctanoyl-CoA + CoA  (cytosol)
   Genes: WP_091134019.1 or WP_091137842.1

26. 3-hydroxyacyl-CoA dehydrogenase (3-oxooctanoyl-CoA), EC 1.1.1.35
   3-Oxooctanoyl-CoA + H+ + NADH <=> (S)-3-Hydroxyoctanoyl-CoA + NAD+  (cytosol)
   Genes: WP_091132136.1 or WP_091133409.1 or WP_091134024.1

27. 3-hydroxyacyl-CoA dehydrogenase (3-oxooctanoyl-CoA), EC 1.1.1.35
   (S)-3-Hydroxyoctanoyl-CoA + NAD+ => 3-Oxooctanoyl-CoA + H+ + NADH  (cytosol)
   Genes: WP_091129691.1 or WP_091130437.1 or WP_091132136.1

28. Acetyl-CoA C-acyltransferase (octanoyl-CoA) (r), EC 2.3.1.9
   Acetyl-CoA + Octanoyl-CoA (n-C8:0CoA) <=> 3-Oxodecanoyl-CoA + CoA  (cytosol)
   Genes: WP_091134019.1 or WP_091137842.1

29. 3-hydroxyacyl-CoA dehydrogenase (3-oxodecanoyl-CoA), EC 1.1.1.35
   3-Oxodecanoyl-CoA + H+ + NADH <=> (S)-3-Hydroxydecanoyl-CoA + NAD+  (cytosol)
   Genes: WP_091132136.1 or WP_091133409.1 or WP_091134024.1

30. 3-hydroxyacyl-CoA dehydratase (3-hydroxydecanoyl-CoA), EC 4.2.1.74
   (S)-3-Hydroxydecanoyl-CoA <=> Trans-Dec-2-enoyl-CoA + H2O  (cytosol)
   Genes: WP_091128626.1 or WP_091131589.1 or WP_091132136.1 or WP_091132857.1 or WP_091134005.1 or WP_091137178.1 or WP_091139114.1

31. Acyl-CoA dehydrogenase (decanoyl-CoA), EC 1.3.99.3
   Decanoyl-CoA (n-C10:0CoA) + FAD <=> Trans-Dec-2-enoyl-CoA + FADH2  (cytosol)
   Genes: WP_091131570.1 or WP_091136059.1 or WP_091137180.1 or WP_091137182.1 or WP_091137845.1 or WP_091138062.1

32. 3-hydroxyacyl-CoA dehydrogenase (3-oxodecanoyl-CoA), EC 1.1.1.35
   (S)-3-Hydroxydecanoyl-CoA + NAD+ => 3-Oxodecanoyl-CoA + H+ + NADH  (cytosol)
   Genes: WP_091129691.1 or WP_091130437.1 or WP_091132136.1

33. Acetyl-CoA C-acyltransferase (dodecanoyl-CoA) (r), EC 2.3.1.9
   Acetyl-CoA + Dodecanoyl-CoA (n-C12:0CoA) <=> 3-Oxotetradecanoyl-CoA + CoA  (cytosol)
   Genes: WP_091134019.1 or WP_091137842.1

34. 3-hydroxyacyl-CoA dehydrogenase (3-oxotetradecanoyl-CoA), EC 1.1.1.35
   3-Oxotetradecanoyl-CoA + H+ + NADH <=> (S)-3-Hydroxytetradecanoyl-CoA + NAD+  (cytosol)
   Genes: WP_091132136.1 or WP_091133409.1 or WP_091134024.1

35. 3-hydroxyacyl-CoA dehydrogenase (3-oxotetradecanoyl-CoA), EC 1.1.1.35
   (S)-3-Hydroxytetradecanoyl-CoA + NAD+ => 3-Oxotetradecanoyl-CoA + H+ + NADH  (cytosol)
   Genes: WP_091129691.1 or WP_091130437.1 or WP_091132136.1

36. Acetyl-CoA C-acyltransferase (tetradecanoyl-CoA) (r), EC 2.3.1.9
   Acetyl-CoA + Tetradecanoyl-CoA (n-C14:0CoA) <=> 3-Oxohexadecanoyl-CoA + CoA  (cytosol)
   Genes: WP_091134019.1 or WP_091137842.1

37. 3-hydroxyacyl-CoA dehydrogenase (3-oxohexadecanoyl-CoA), EC 1.1.1.35
   3-Oxohexadecanoyl-CoA + H+ + NADH <=> (S)-3-Hydroxyhexadecanoyl-CoA + NAD+  (cytosol)
   Genes: WP_091132136.1 or WP_091133409.1 or WP_091134024.1

38. 3-hydroxyacyl-CoA dehydrogenase (3-oxohexadecanoyl-CoA), EC 1.1.1.35
   (S)-3-Hydroxyhexadecanoyl-CoA + NAD+ => 3-Oxohexadecanoyl-CoA + H+ + NADH  (cytosol)
   Genes: WP_091129691.1 or WP_091130437.1 or WP_091132136.1

39. Acetyl-CoA acyltransferase (hexadecanoyl-CoA), (r)
   3-Oxooctadecanoyl-CoA + CoA <=> Acetyl-CoA + Palmitoyl-CoA (n-C16:0CoA)  (cytosol)
   Genes: WP_091134019.1 or WP_091137842.1

40. Acetyl-CoA carboxylase, EC 6.4.1.2
   Acetyl-CoA + ATP + Bicarbonate => ADP + H+ + Malonyl-CoA + Phosphate  (cytosol)
   Genes: WP_091131226.1 and WP_091132950.1 and WP_091134425.1 and WP_091134427.1

41. Malonyl-CoA-ACP transacylase, EC 2.3.1.86
   Acyl carrier protein + Malonyl-CoA <=> CoA + Malonyl-[acyl-carrier protein]  (cytosol)
   Genes: WP_091128459.1 or (WP_009764365.1 and WP_091128459.1)

42. Fatty acid biosynthesis (n-C12:0)
   Acetoacetyl-ACP + 14 H+ + 4 Malonyl-[acyl-carrier protein] + 10 NADPH => 4 Acyl carrier protein + 4 CO2 + Dodecanoyl-ACP (n-C12:0ACP) + 5 H2O + 10 NADP+  (cytosol)
   Genes: (WP_091128451.1 and WP_091128455.1 and WP_091133474.1 and WP_091135474.1) or (WP_091128455.1 and WP_091132481.1 and WP_091133474.1 and WP_091135474.1)

43. Acetyl-CoA ACP transacylase, EC 2.3.1.86
   Acyl carrier protein + Acetyl-CoA <=> Acetyl-ACP + CoA  (cytosol)
   Genes: WP_091128451.1 or WP_091132481.1 or WP_091134585.1 or WP_091135100.1 or (WP_009764365.1 and WP_091135100.1)

44. Beta-ketoacyl-ACP synthase, EC 2.3.1.86
   Acetyl-ACP + H+ + Malonyl-[acyl-carrier protein] => Acyl carrier protein + Acetoacetyl-ACP + CO2  (cytosol)
   Genes: WP_091128451.1 or WP_091132481.1 or WP_091134585.1 or WP_091135100.1

45. Fatty acid biosynthesis (n-C14:0)
   Acetoacetyl-ACP + 17 H+ + 5 Malonyl-[acyl-carrier protein] + 12 NADPH => 5 Acyl carrier protein + 5 CO2 + 6 H2O + Myristoyl-ACP (n-C14:0ACP) + 12 NADP+  (cytosol)
   Genes: (WP_091128451.1 and WP_091128455.1 and WP_091133474.1 and WP_091135474.1) or (WP_091128455.1 and WP_091132481.1 and WP_091133474.1 and WP_091135474.1)

46. Fatty acid biosynthesis (n-C16:0)
   Acetoacetyl-ACP + 20 H+ + 6 Malonyl-[acyl-carrier protein] + 14 NADPH => 6 Acyl carrier protein + 6 CO2 + 7 H2O + 14 NADP+ + Palmitoyl-ACP (n-C16:0ACP)  (cytosol)
   Genes: (WP_091128451.1 and WP_091128455.1 and WP_091133474.1 and WP_091135474.1) or (WP_091128455.1 and WP_091132481.1 and WP_091133474.1 and WP_091135474.1)

47. 3-hydroxy-myristoyl-ACP synthesis
   Dodecanoyl-ACP (n-C12:0ACP) + 2 H+ + Malonyl-[acyl-carrier protein] + NADPH => (R)-3-Hydroxytetradecanoyl-[acyl-carrier protein] + Acyl carrier protein + CO2 + NADP+  (cytosol)
   Genes: (WP_091128451.1 and WP_091128455.1) or (WP_091128455.1 and WP_091132481.1)

48. Beta-ketoacyl-ACP synthase (2), EC 2.3.1.180
   Acetyl-CoA + H+ + Malonyl-[acyl-carrier protein] => Acetoacetyl-ACP + CO2 + CoA  (cytosol)
   Genes: WP_091128451.1 or WP_091134585.1 or WP_091135100.1

49. Malonyl-ACP decarboxylase, EC 4.1.1.87
   H+ + Malonyl-[acyl-carrier protein] => Acetyl-ACP + CO2  (cytosol)
   Genes: WP_091128451.1 or WP_091132481.1 or WP_091133576.1 or WP_091134585.1 or WP_091135100.1

50. Acetyl-CoA C-acyltransferase (decanoyl-CoA) (r), EC 2.3.1.9
   3-Oxododecanoyl-CoA + CoA => Acetyl-CoA + Decanoyl-CoA (n-C10:0CoA)  (cytosol)
   Genes: WP_091134019.1 or WP_091137842.1

51. CDP-Diacylglycerol pyrophostatase (Ecoli)
   H2O + 0.02 CDPdiacylglycerol (E coli) => CMP + 2 H+ + 0.02 Phosphatidate (E.coli)  (cytosol)

52. CDP-Diacylglycerol synthetase (Ecoli)
   CTP + H+ + 0.02 Phosphatidate (E.coli) <=> Diphosphate + 0.02 CDPdiacylglycerol (E coli)  (cytosol)
   Genes: WP_091134865.1

53. 3-hydroxyacyl-CoA dehydrogenase (3-oxododecanoyl-CoA), EC 1.1.1.35
   3-Oxododecanoyl-CoA + H+ + NADH <=> (S)-3-Hydroxydodecanoyl-CoA + NAD+  (cytosol)
   Genes: WP_091132136.1 or WP_091133409.1 or WP_091134024.1

54. 3-hydroxyacyl-CoA dehydrogenase (3-oxododecanoyl-CoA), EC 1.1.1.35
   (S)-3-Hydroxydodecanoyl-CoA + NAD+ => 3-Oxododecanoyl-CoA + H+ + NADH  (cytosol)
   Genes: WP_091129691.1 or WP_091130437.1 or WP_091132136.1

55. 3-hydroxyacyl-CoA dehydrogenase (3-oxooctadecanoyl-CoA), peroxisomal, EC 1.1.1.35
   3-Oxooctadecanoyl-CoA + H+ + NADH <=> (S)-3-Hydroxyoctadecanoyl-CoA + NAD+  (cytosol)
   Genes: WP_091132136.1 or WP_091133409.1

56. 3-hydroxyacyl-CoA dehydrogenase (3-oxooctadecanoyl-CoA), EC 1.1.1.35
   (S)-3-Hydroxyoctadecanoyl-CoA + NAD+ => 3-Oxooctadecanoyl-CoA + H+ + NADH  (cytosol)
   Genes: WP_091129691.1 or WP_091132136.1

Subsystem: Membrane Lipid Metabolism